Ubiquinone biosynthesis in Usitatibacter palustris

Class: Cofactor biosynthesis. Proteins placed by automatic annotation (unreviewed entries).

Member: chorismate lyase (EC 4.1.3.40). Genes: ubiC (DSM104440_00097, A0A6M4H497)
  chorismate = 4-hydroxybenzoate + pyruvate [RHEA:16505]
Member: 4-hydroxybenzoate polyprenyltransferase (EC 2.5.1.39). Genes: ubiA (DSM104440_00098, A0A6M4H1U5)
  all-trans-octaprenyl diphosphate + 4-hydroxybenzoate = 4-hydroxy-3-(all-trans-octaprenyl)benzoate + diphosphate [RHEA:27782]
Member: 2-methoxy-6-polyprenyl-1,4-benzoquinol methylase (EC 2.1.1.201); demethylmenaquinone methyltransferase (EC 2.1.1.163). Genes: ubiE (DSM104440_03652, A0A6M4HB49)
  a 2-methoxy-6-(all-trans-polyprenyl)benzene-1,4-diol + S-adenosyl-L-methionine = a 5-methoxy-2-methyl-3-(all-trans-polyprenyl)benzene-1,4-diol + S-adenosyl-L-homocysteine + H(+) [RHEA:28286]
  a 2-demethylmenaquinol + S-adenosyl-L-methionine = a menaquinol + S-adenosyl-L-homocysteine + H(+) [RHEA:42640]
Member: 3-demethylubiquinol 3-O-methyltransferase (EC 2.1.1.64); 2-polyprenyl-6-hydroxyphenol methylase (EC 2.1.1.222). Genes: ubiG (DSM104440_02375, A0A6M4HAT9)
  a 3-demethylubiquinol + S-adenosyl-L-methionine = a ubiquinol + S-adenosyl-L-homocysteine + H(+) [RHEA:44380]
  a 3-(all-trans-polyprenyl)benzene-1,2-diol + S-adenosyl-L-methionine = a 2-methoxy-6-(all-trans-polyprenyl)phenol + S-adenosyl-L-homocysteine + H(+) [RHEA:31411]
Member: 3-demethoxyubiquinol 3-hydroxylase (EC 1.14.99.60). Genes: coq7 (DSM104440_00483, A0A6M4H6W0)
  a 5-methoxy-2-methyl-3-(all-trans-polyprenyl)benzene-1,4-diol + AH2 + O2 = a 3-demethylubiquinol + A + H2O [RHEA:50908]
Other members. Genes: ubiH (DSM104440_00472, A0A6M4H2G1), yhbU (DSM104440_01064, A0A6M4H3U9), ubiV (DSM104440_01063, A0A6M4H491), ubiI (DSM104440_00473, A0A6M4H6U9), ubiK (DSM104440_03374, A0A6M4H9U5), ubiB_3 (DSM104440_03636, A0A6M4HAV0), ubiJ_2 (DSM104440_03651, A0A6M4HCL4)
